Pathway: Fatty acid biosynthesis - Parageobacillus sp. KH3-4
KEGG pathway parg00061
Organism: Parageobacillus sp. KH3-4 (Prokaryotes > Bacteria > Bacilli > Parageobacillus)
Derived from the reference map by orthology, which does not show that the pathway is active here.
Class: Metabolism > Lipid metabolism

Fatty acid biosynthesis, elongation (module M00083, complete in this genome)
Step 1: Acetyl-[acyl-carrier protein] + Malonyl-[acyl-carrier protein] => Acetoacetyl-[acp]. Acetyl-[acyl-carrier protein] + Malonyl-[acyl-carrier protein] <=> Acetoacetyl-[acp] + CO2 + Acyl-carrier protein (R04355, EC 2.3.1.179). Catalysed by 3-oxoacyl-[acyl-carrier-protein] synthase II: fabF (PspKH34_29570).
Step 2: Acetoacetyl-[acp] <=> (3R)-3-Hydroxybutanoyl-[acyl-carrier protein]. (3R)-3-Hydroxybutanoyl-[acyl-carrier protein] + NADP+ <=> Acetoacetyl-[acp] + NADPH + H+ (R04533, EC 1.1.1.100). Catalysed by 3-oxoacyl-[acyl-carrier protein] reductase: ytkK (PspKH34_07220), PspKH34_17430, ymfI (PspKH34_25440), fabG (PspKH34_26440), PspKH34_27980.
Step 3: (3R)-3-Hydroxybutanoyl-[acyl-carrier protein] <=> But-2-enoyl-[acyl-carrier protein]. (3R)-3-Hydroxybutanoyl-[acyl-carrier protein] <=> But-2-enoyl-[acyl-carrier protein] + H2O (R04428, EC 4.2.1.59). Catalysed by 3-hydroxyacyl-[acyl-carrier-protein] dehydratase: fabZ (PspKH34_36410).
Step 4: But-2-enoyl-[acyl-carrier protein] <=> Butyryl-[acp]. Butyryl-[acp] + NAD+ <=> But-2-enoyl-[acyl-carrier protein] + NADH + H+ (R04429, EC 1.3.1.9). Catalysed by enoyl-[acyl-carrier protein] reductase I: fabI (PspKH34_29280); enoyl-[acyl-carrier protein] reductase II: PspKH34_14300. Alternatively: Butyryl-[acp] + NADP+ <=> But-2-enoyl-[acyl-carrier protein] + NADPH + H+ (R04430, EC 1.3.1.10, 1.3.1.104). Catalysed by enoyl-[acyl-carrier protein] reductase I: fabI; enoyl-[acyl-carrier protein] reductase III: fabL (PspKH34_32790).
Step 5: Butyryl-[acp] + Malonyl-[acyl-carrier protein] => 3-Oxohexanoyl-[acp]. Butyryl-[acp] + Malonyl-[acyl-carrier protein] <=> 3-Oxohexanoyl-[acp] + CO2 + Acyl-carrier protein (R04952, EC 2.3.1.179). Catalysed by 3-oxoacyl-[acyl-carrier-protein] synthase II: fabF.
Step 6: 3-Oxohexanoyl-[acp] <=> (3R)-3-Hydroxyhexanoyl-[acyl-carrier protein]. (3R)-3-Hydroxyhexanoyl-[acyl-carrier protein] + NADP+ <=> 3-Oxohexanoyl-[acp] + NADPH + H+ (R04953, EC 1.1.1.100). Catalysed by 3-oxoacyl-[acyl-carrier protein] reductase: ytkK, PspKH34_17430, ymfI, fabG, PspKH34_27980.
Step 7: (3R)-3-Hydroxyhexanoyl-[acyl-carrier protein] <=> trans-Hex-2-enoyl-[acp]. (3R)-3-Hydroxyhexanoyl-[acyl-carrier protein] <=> trans-Hex-2-enoyl-[acp] + H2O (R04954, EC 4.2.1.59). Catalysed by 3-hydroxyacyl-[acyl-carrier-protein] dehydratase: fabZ.
Step 8: trans-Hex-2-enoyl-[acp] <=> Hexanoyl-[acp]. Hexanoyl-[acp] + NAD+ <=> trans-Hex-2-enoyl-[acp] + NADH + H+ (R04955, EC 1.3.1.9). Catalysed by enoyl-[acyl-carrier protein] reductase I: fabI; enoyl-[acyl-carrier protein] reductase II: PspKH34_14300. Alternatively: Hexanoyl-[acp] + NADP+ <=> trans-Hex-2-enoyl-[acp] + NADPH + H+ (R04956, EC 1.3.1.10, 1.3.1.104). Catalysed by enoyl-[acyl-carrier protein] reductase I: fabI; enoyl-[acyl-carrier protein] reductase III: fabL.
Step 9: Hexanoyl-[acp] + Malonyl-[acyl-carrier protein] => 3-Oxooctanoyl-[acp]. Hexanoyl-[acp] + Malonyl-[acyl-carrier protein] <=> 3-Oxooctanoyl-[acp] + CO2 + Acyl-carrier protein (R04957, EC 2.3.1.179). Catalysed by 3-oxoacyl-[acyl-carrier-protein] synthase II: fabF.
Step 10: 3-Oxooctanoyl-[acp] <=> (3R)-3-Hydroxyoctanoyl-[acyl-carrier protein]. (3R)-3-Hydroxyoctanoyl-[acyl-carrier protein] + NADP+ <=> 3-Oxooctanoyl-[acp] + NADPH + H+ (R04536, EC 1.1.1.100). Catalysed by 3-oxoacyl-[acyl-carrier protein] reductase: ytkK, PspKH34_17430, ymfI, fabG, PspKH34_27980.
Step 11: (3R)-3-Hydroxyoctanoyl-[acyl-carrier protein] <=> trans-Oct-2-enoyl-[acp]. (3R)-3-Hydroxyoctanoyl-[acyl-carrier protein] <=> trans-Oct-2-enoyl-[acp] + H2O (R04537, EC 4.2.1.59). Catalysed by 3-hydroxyacyl-[acyl-carrier-protein] dehydratase: fabZ.
Step 12: trans-Oct-2-enoyl-[acp] <=> Octanoyl-[acp]. Octanoyl-[acp] + NAD+ <=> trans-Oct-2-enoyl-[acp] + NADH + H+ (R04958, EC 1.3.1.9). Catalysed by enoyl-[acyl-carrier protein] reductase I: fabI; enoyl-[acyl-carrier protein] reductase II: PspKH34_14300. Alternatively: Octanoyl-[acp] + NADP+ <=> trans-Oct-2-enoyl-[acp] + NADPH + H+ (R04959, EC 1.3.1.10, 1.3.1.104). Catalysed by enoyl-[acyl-carrier protein] reductase I: fabI; enoyl-[acyl-carrier protein] reductase III: fabL.
Step 13: Octanoyl-[acp] + Malonyl-[acyl-carrier protein] => 3-Oxodecanoyl-[acp]. Octanoyl-[acp] + Malonyl-[acyl-carrier protein] <=> 3-Oxodecanoyl-[acp] + CO2 + Acyl-carrier protein (R04960, EC 2.3.1.179). Catalysed by 3-oxoacyl-[acyl-carrier-protein] synthase II: fabF.
Step 14: 3-Oxodecanoyl-[acp] <=> (3R)-3-Hydroxydecanoyl-[acyl-carrier protein]. (3R)-3-Hydroxydecanoyl-[acyl-carrier protein] + NADP+ <=> 3-Oxodecanoyl-[acp] + NADPH (R04534, EC 1.1.1.100). Catalysed by 3-oxoacyl-[acyl-carrier protein] reductase: ytkK, PspKH34_17430, ymfI, fabG, PspKH34_27980.
Step 15: (3R)-3-Hydroxydecanoyl-[acyl-carrier protein] <=> trans-Dec-2-enoyl-[acp]. (3R)-3-Hydroxydecanoyl-[acyl-carrier protein] <=> trans-Dec-2-enoyl-[acp] + H2O (R04535, EC 4.2.1.59). Catalysed by 3-hydroxyacyl-[acyl-carrier-protein] dehydratase: fabZ.
Step 16: trans-Dec-2-enoyl-[acp] <=> Decanoyl-[acp]. Decanoyl-[acp] + NAD+ <=> trans-Dec-2-enoyl-[acp] + NADH + H+ (R04961, EC 1.3.1.9). Catalysed by enoyl-[acyl-carrier protein] reductase I: fabI; enoyl-[acyl-carrier protein] reductase II: PspKH34_14300. Alternatively: Decanoyl-[acp] + NADP+ <=> trans-Dec-2-enoyl-[acp] + NADPH + H+ (R04962, EC 1.3.1.10, 1.3.1.104). Catalysed by enoyl-[acyl-carrier protein] reductase I: fabI; enoyl-[acyl-carrier protein] reductase III: fabL.
Step 17: Decanoyl-[acp] + Malonyl-[acyl-carrier protein] => 3-Oxododecanoyl-[acp]. Decanoyl-[acp] + Malonyl-[acyl-carrier protein] <=> 3-Oxododecanoyl-[acp] + CO2 + Acyl-carrier protein (R04963, EC 2.3.1.179). Catalysed by 3-oxoacyl-[acyl-carrier-protein] synthase II: fabF.
Step 18: 3-Oxododecanoyl-[acp] <=> (3R)-3-Hydroxydodecanoyl-[acyl-carrier protein]. (3R)-3-Hydroxydodecanoyl-[acyl-carrier protein] + NADP+ <=> 3-Oxododecanoyl-[acp] + NADPH + H+ (R04964, EC 1.1.1.100). Catalysed by 3-oxoacyl-[acyl-carrier protein] reductase: ytkK, PspKH34_17430, ymfI, fabG, PspKH34_27980.
Step 19: (3R)-3-Hydroxydodecanoyl-[acyl-carrier protein] <=> trans-Dodec-2-enoyl-[acp]. (3R)-3-Hydroxydodecanoyl-[acyl-carrier protein] <=> trans-Dodec-2-enoyl-[acp] + H2O (R04965, EC 4.2.1.59). Catalysed by 3-hydroxyacyl-[acyl-carrier-protein] dehydratase: fabZ.
Step 20: trans-Dodec-2-enoyl-[acp] <=> Dodecanoyl-[acyl-carrier protein]. Dodecanoyl-[acyl-carrier protein] + NAD+ <=> trans-Dodec-2-enoyl-[acp] + NADH + H+ (R04724, EC 1.3.1.9). Catalysed by enoyl-[acyl-carrier protein] reductase I: fabI; enoyl-[acyl-carrier protein] reductase II: PspKH34_14300. Alternatively: Dodecanoyl-[acyl-carrier protein] + NADP+ <=> trans-Dodec-2-enoyl-[acp] + NADPH + H+ (R04725, EC 1.3.1.10, 1.3.1.104). Catalysed by enoyl-[acyl-carrier protein] reductase I: fabI; enoyl-[acyl-carrier protein] reductase III: fabL.
Step 21: Dodecanoyl-[acyl-carrier protein] + Malonyl-[acyl-carrier protein] => 3-Oxotetradecanoyl-[acp]. Dodecanoyl-[acyl-carrier protein] + Malonyl-[acyl-carrier protein] <=> 3-Oxotetradecanoyl-[acp] + CO2 + Acyl-carrier protein (R04726, EC 2.3.1.179). Catalysed by 3-oxoacyl-[acyl-carrier-protein] synthase II: fabF.
Step 22: 3-Oxotetradecanoyl-[acp] <=> (3R)-3-Hydroxytetradecanoyl-[acyl-carrier protein]. (3R)-3-Hydroxytetradecanoyl-[acyl-carrier protein] + NADP+ <=> 3-Oxotetradecanoyl-[acp] + NADPH + H+ (R04566, EC 1.1.1.100). Catalysed by 3-oxoacyl-[acyl-carrier protein] reductase: ytkK, PspKH34_17430, ymfI, fabG, PspKH34_27980.
Step 23: (3R)-3-Hydroxytetradecanoyl-[acyl-carrier protein] <=> trans-Tetradec-2-enoyl-[acp]. (3R)-3-Hydroxytetradecanoyl-[acyl-carrier protein] <=> trans-Tetradec-2-enoyl-[acp] + H2O (R04568, EC 4.2.1.59). Catalysed by 3-hydroxyacyl-[acyl-carrier-protein] dehydratase: fabZ.
Step 24: trans-Tetradec-2-enoyl-[acp] <=> Tetradecanoyl-[acp]. Tetradecanoyl-[acp] + NAD+ <=> trans-Tetradec-2-enoyl-[acp] + NADH + H+ (R04966, EC 1.3.1.9). Catalysed by enoyl-[acyl-carrier protein] reductase I: fabI; enoyl-[acyl-carrier protein] reductase II: PspKH34_14300. Alternatively: Tetradecanoyl-[acp] + NADP+ <=> trans-Tetradec-2-enoyl-[acp] + NADPH + H+ (R04967, EC 1.3.1.10, 1.3.1.104). Catalysed by enoyl-[acyl-carrier protein] reductase I: fabI; enoyl-[acyl-carrier protein] reductase III: fabL.
Step 25: Tetradecanoyl-[acp] + Malonyl-[acyl-carrier protein] => 3-Oxohexadecanoyl-[acp]. Tetradecanoyl-[acp] + Malonyl-[acyl-carrier protein] <=> 3-Oxohexadecanoyl-[acp] + CO2 + Acyl-carrier protein (R04968, EC 2.3.1.179). Catalysed by 3-oxoacyl-[acyl-carrier-protein] synthase II: fabF.
Step 26: 3-Oxohexadecanoyl-[acp] <=> (3R)-3-Hydroxypalmitoyl-[acyl-carrier protein]. (3R)-3-Hydroxypalmitoyl-[acyl-carrier protein] + NADP+ <=> 3-Oxohexadecanoyl-[acp] + NADPH + H+ (R04543, EC 1.1.1.100). Catalysed by 3-oxoacyl-[acyl-carrier protein] reductase: ytkK, PspKH34_17430, ymfI, fabG, PspKH34_27980.
Step 27: (3R)-3-Hydroxypalmitoyl-[acyl-carrier protein] <=> trans-Hexadec-2-enoyl-[acp]. (3R)-3-Hydroxypalmitoyl-[acyl-carrier protein] <=> trans-Hexadec-2-enoyl-[acp] + H2O (R04544, EC 4.2.1.59). Catalysed by 3-hydroxyacyl-[acyl-carrier-protein] dehydratase: fabZ.
Step 28: trans-Hexadec-2-enoyl-[acp] <=> Hexadecanoyl-[acp]. Hexadecanoyl-[acp] + NAD+ <=> trans-Hexadec-2-enoyl-[acp] + NADH + H+ (R04969, EC 1.3.1.9). Catalysed by enoyl-[acyl-carrier protein] reductase I: fabI; enoyl-[acyl-carrier protein] reductase II: PspKH34_14300. Alternatively: Hexadecanoyl-[acp] + NADP+ <=> trans-Hexadec-2-enoyl-[acp] + NADPH + H+ (R04970, EC 1.3.1.10, 1.3.1.104). Catalysed by enoyl-[acyl-carrier protein] reductase I: fabI; enoyl-[acyl-carrier protein] reductase III: fabL.

Fatty acid biosynthesis, initiation (module M00082, complete in this genome)
Step 1: Acetyl-CoA <=> Malonyl-CoA. ATP + Acetyl-CoA + HCO3- <=> ADP + Orthophosphate + Malonyl-CoA (R00742, EC 6.4.1.2). Catalysed by acetyl-CoA carboxylase, biotin carboxylase subunit: accC1 (PspKH34_11330), accC2 (PspKH34_16470); acetyl-CoA carboxylase carboxyl transferase subunit alpha: accA (PspKH34_07330); acetyl-CoA carboxylase carboxyl transferase subunit beta: accD (PspKH34_07320); acetyl-CoA carboxylase biotin carboxyl carrier protein: accB_1 (PspKH34_11320), accB_2 (PspKH34_16480).
Step 2: Malonyl-CoA => Malonyl-[acyl-carrier protein]. Malonyl-CoA + Acyl-carrier protein <=> CoA + Malonyl-[acyl-carrier protein] (R01626, EC 2.3.1.39). Catalysed by [acyl-carrier-protein] S-malonyltransferase: fabD (PspKH34_26450).
Step 3: From the substrate of step 1: Acetyl-CoA => Acetyl-[acyl-carrier protein]. Reaction R01624. No gene is listed for this step.
Step 4: Acetyl-[acyl-carrier protein] + Malonyl-[acyl-carrier protein] => Acetoacetyl-[acp]. Reaction R04355 (fabF), as in step 1 of module M00083.
- Alternative to steps 3-4: Acetyl-CoA + Malonyl-[acyl-carrier protein] => Acetoacetyl-[acp]. Acetyl-CoA + Malonyl-[acyl-carrier protein] <=> Acetoacetyl-[acp] + CoA + CO2 (R10707, EC 2.3.1.180). Catalysed by 3-oxoacyl-[acyl-carrier-protein] synthase III: fabHA (PspKH34_29580).

Further reactions
- Hexadecanoic acid => Palmitoyl-CoA. ATP + Hexadecanoic acid + CoA <=> AMP + Palmitoyl-CoA + Diphosphate (R01280, EC 6.2.1.3). Catalysed by long-chain-fatty-acid---CoA ligase: lcfA (PspKH34_07890), PspKH34_27900, fadD (PspKH34_30700).
- Acyl-[acyl-carrier protein] + Malonyl-[acyl-carrier protein] => 3-Oxoacyl-[acyl-carrier protein]. Acyl-[acyl-carrier protein] + Malonyl-[acyl-carrier protein] <=> 3-Oxoacyl-[acyl-carrier protein] + CO2 + Acyl-carrier protein (R02768, EC 2.3.1.179). Catalysed by 3-oxoacyl-[acyl-carrier-protein] synthase II: fabF.
- 3-Oxoacyl-[acyl-carrier protein] <=> (3R)-3-Hydroxyacyl-[acyl-carrier protein]. (3R)-3-Hydroxyacyl-[acyl-carrier protein] + NADP+ <=> 3-Oxoacyl-[acyl-carrier protein] + NADPH + H+ (R02767, EC 1.1.1.100). Catalysed by 3-oxoacyl-[acyl-carrier protein] reductase: ytkK, PspKH34_17430, ymfI, fabG, PspKH34_27980.
- (3R)-3-Hydroxyacyl-[acyl-carrier protein] <=> trans-2,3-Dehydroacyl-[acyl-carrier protein]. (3R)-3-Hydroxyacyl-[acyl-carrier protein] <=> trans-2,3-Dehydroacyl-[acyl-carrier protein] + H2O (R10208, EC 4.2.1.59). Catalysed by 3-hydroxyacyl-[acyl-carrier-protein] dehydratase: fabZ.
- trans-2,3-Dehydroacyl-[acyl-carrier protein] <=> Acyl-[acyl-carrier protein]. Acyl-[acyl-carrier protein] + NAD+ <=> trans-2,3-Dehydroacyl-[acyl-carrier protein] + NADH + H+ (R01403, EC 1.3.1.9). Catalysed by enoyl-[acyl-carrier protein] reductase I: fabI; enoyl-[acyl-carrier protein] reductase II: PspKH34_14300.
- trans-2,3-Dehydroacyl-[acyl-carrier protein] <=> Acyl-[acyl-carrier protein]. Acyl-[acyl-carrier protein] + NADP+ <=> trans-2,3-Dehydroacyl-[acyl-carrier protein] + NADPH + H+ (R01404, EC 1.3.1.10, 1.3.1.104). Catalysed by enoyl-[acyl-carrier protein] reductase I: fabI; enoyl-[acyl-carrier protein] reductase III: fabL.
- Hexadecanoyl-[acp] + Malonyl-[acyl-carrier protein] => 3-Oxostearoyl-[acp]. Hexadecanoyl-[acp] + Malonyl-[acyl-carrier protein] <=> 3-Oxostearoyl-[acp] + Acyl-carrier protein + CO2 (R07762, EC 2.3.1.179). Catalysed by 3-oxoacyl-[acyl-carrier-protein] synthase II: fabF.
- 3-Oxostearoyl-[acp] <=> (3R)-3-Hydroxyoctadecanoyl-[acyl-carrier protein]. 3-Oxostearoyl-[acp] + NADPH + H+ <=> (3R)-3-Hydroxyoctadecanoyl-[acyl-carrier protein] + NADP+ (R07763, EC 1.1.1.100). Catalysed by 3-oxoacyl-[acyl-carrier protein] reductase: ytkK, PspKH34_17430, ymfI, fabG, PspKH34_27980.
- (3R)-3-Hydroxyoctadecanoyl-[acyl-carrier protein] <=> (2E)-Octadecenoyl-[acp]. (3R)-3-Hydroxyoctadecanoyl-[acyl-carrier protein] <=> (2E)-Octadecenoyl-[acp] + H2O (R07764, EC 2.3.1.-, 4.2.1.-). Catalysed by 3-hydroxyacyl-[acyl-carrier-protein] dehydratase: fabZ.
- (2E)-Octadecenoyl-[acp] <=> Octadecanoyl-[acyl-carrier protein]. (2E)-Octadecenoyl-[acp] + NADH + H+ <=> Octadecanoyl-[acyl-carrier protein] + NAD+ (R07765, EC 1.3.1.9). Catalysed by enoyl-[acyl-carrier protein] reductase I: fabI; enoyl-[acyl-carrier protein] reductase II: PspKH34_14300.
- Long-chain fatty acid => Long-chain acyl-CoA. ATP + Long-chain fatty acid + CoA <=> AMP + Diphosphate + Long-chain acyl-CoA (R00390, EC 6.2.1.3). Catalysed by long-chain-fatty-acid---CoA ligase: lcfA, PspKH34_27900, fadD.

Other genes on the map
- acpP (PspKH34_26430): acyl carrier protein [K02078]

Modules complete in this genome
- beta-Oxidation, acyl-CoA synthesis (M00086)
- Fatty acid biosynthesis, initiation (M00082)
- Fatty acid biosynthesis, elongation (M00083)
